A KEGG organism pathway
Organism: Candidatus Protochlamydia amoebophila (Prokaryotes > Bacteria > Chlamydiota > Protochlamydia)
Derived from the reference map by orthology, which does not show that the pathway is active here.

Reaction sequence 1:
1) UMP <=> UDP. ATP + UMP <=> ADP + UDP (R00158, EC 2.7.4.22). Catalysed by uridylate kinase: PC_RS09010.
2) UDP <=> UTP. ATP + UDP <=> ADP + UTP (R00156, EC 2.7.4.6). Catalysed by nucleoside-diphosphate kinase: PC_RS01800, PC_RS01810.
3) UTP => CTP. ATP + UTP + Ammonia <=> ADP + Orthophosphate + CTP (R00571, EC 6.3.4.2). Catalysed by CTP synthase: pyrG (PC_RS03965). Alternatively: ATP + UTP + L-Glutamine + H2O <=> ADP + Orthophosphate + CTP + L-Glutamate (R00573, EC 6.3.4.2). Catalysed by CTP synthase: pyrG.
4) CTP <=> CDP. ATP + CDP <=> ADP + CTP (R00570, EC 2.7.4.6). Catalysed by nucleoside-diphosphate kinase: PC_RS01800, PC_RS01810.

Reaction sequence 2:
1) ADP => dADP. dADP + Thioredoxin disulfide + H2O <=> Thioredoxin + ADP (R02017, EC 1.17.4.1). Catalysed by ribonucleoside-diphosphate reductase alpha chain: PC_RS06485; ribonucleoside-diphosphate reductase beta chain: PC_RS06490.
2) dADP => dATP. ATP + dADP <=> ADP + dATP (R01137, EC 2.7.4.6). Catalysed by nucleoside-diphosphate kinase: PC_RS01800, PC_RS01810.
3) New starting compound: GDP => dGDP. dGDP + Thioredoxin disulfide + H2O <=> GDP + Thioredoxin (R02019, EC 1.17.4.1). Catalysed by ribonucleoside-diphosphate reductase alpha chain: PC_RS06485; ribonucleoside-diphosphate reductase beta chain: PC_RS06490.
4) dGDP => dGTP. ATP + dGDP <=> ADP + dGTP (R01857, EC 2.7.4.6). Catalysed by nucleoside-diphosphate kinase: PC_RS01800, PC_RS01810.
5) New starting compound: CDP => dCDP. dCDP + Thioredoxin disulfide + H2O <=> Thioredoxin + CDP (R02024, EC 1.17.4.1). Catalysed by ribonucleoside-diphosphate reductase alpha chain: PC_RS06485; ribonucleoside-diphosphate reductase beta chain: PC_RS06490.
6) dCDP <=> dCTP. ATP + dCDP <=> ADP + dCTP (R02326, EC 2.7.4.6). Catalysed by nucleoside-diphosphate kinase: PC_RS01800, PC_RS01810.
7) New starting compound: UDP => dUDP. dUDP + Thioredoxin disulfide + H2O <=> Thioredoxin + UDP (R02018, EC 1.17.4.1). Catalysed by ribonucleoside-diphosphate reductase alpha chain: PC_RS06485; ribonucleoside-diphosphate reductase beta chain: PC_RS06490.
8) dUDP <=> dUTP. ATP + dUDP <=> ADP + dUTP (R02331, EC 2.7.4.6). Catalysed by nucleoside-diphosphate kinase: PC_RS01800, PC_RS01810.

Reaction sequence 3 (genes listed for only part of it):
1) UDP => dUDP. Reaction R02018 (PC_RS06485, PC_RS06490), as in step 7 of reaction sequence 2.
2) dUDP <=> dUTP. Reaction R02331 (PC_RS01800, PC_RS01810), as in step 8 of reaction sequence 2.
3) dUTP => dUMP. dUTP + H2O <=> dUMP + Diphosphate (R02100, EC 3.6.1.23). Catalysed by dUTP diphosphatase: PC_RS01305.
4) dUMP => dTMP. Reaction R02101 or R06613. No gene is listed for this step.
5) dTMP => dTDP. ATP + dTMP <=> ADP + dTDP (R02094, EC 2.7.4.9). Catalysed by dTMP kinase: PC_RS05170.
6) dTDP <=> dTTP. ATP + dTDP <=> ADP + dTTP (R02093, EC 2.7.4.6). Catalysed by nucleoside-diphosphate kinase: PC_RS01800, PC_RS01810.

Further reactions:
- L-Glutamine => Carbamoyl phosphate. 2 ATP + L-Glutamine + HCO3- + H2O <=> 2 ADP + Orthophosphate + L-Glutamate + Carbamoyl phosphate (R00575, EC 6.3.5.5). Catalysed by carbamoyl-phosphate synthase large subunit: PC_RS10640.
- 3-Oxopropanoate => 3-Hydroxypropanoate. 3-Hydroxypropanoate + NADP+ <=> 3-Oxopropanoate + NADPH + H+ (R09289, EC 1.1.1.-). Catalysed by 3-hydroxy acid dehydrogenase / malonic semialdehyde reductase: PC_RS07560.
- UMP => Uridine. UMP + H2O <=> Uridine + Orthophosphate (R00963, EC 3.1.3.5). Catalysed by 5'/3'-nucleotidase: PC_RS04165.
- dUMP => dUDP. ATP + dUMP <=> ADP + dUDP (R02098, EC 2.7.4.9). Catalysed by dTMP kinase: PC_RS05170.
- dUMP => Deoxyuridine. dUMP + H2O <=> Deoxyuridine + Orthophosphate (R02102, EC 3.1.3.5). Catalysed by 5'/3'-nucleotidase: PC_RS04165.
- dTMP => Thymidine. dTMP + H2O <=> Thymidine + Orthophosphate (R01569, EC 3.1.3.5). Catalysed by 5'/3'-nucleotidase: PC_RS04165.
- dTTP => dTMP. dTTP + H2O <=> dTMP + Diphosphate (R11323, EC 3.6.1.9, 3.6.1.-). Catalysed by nucleoside triphosphate diphosphatase: PC_RS03445; nucleoside triphosphate pyrophosphatase: PC_RS02925.
- UTP => UMP. UTP + H2O <=> UMP + Diphosphate (R00662, EC 3.6.1.9, 3.6.1.-). Catalysed by nucleoside triphosphate diphosphatase: PC_RS03445; nucleoside triphosphate pyrophosphatase: PC_RS02925.
- CTP => CMP. CTP + H2O <=> CMP + Diphosphate (R00515, EC 3.6.1.9, 3.6.1.-). Catalysed by nucleoside triphosphate diphosphatase: PC_RS03445; nucleoside triphosphate pyrophosphatase: PC_RS02925.
- CMP => Cytidine. CMP + H2O <=> Cytidine + Orthophosphate (R00511, EC 3.1.3.5). Catalysed by 5'/3'-nucleotidase: PC_RS04165.
- CMP <=> CDP. ATP + CMP <=> ADP + CDP (R00512, EC 2.7.4.25). Catalysed by CMP/dCMP kinase: PC_RS01550.
- dCMP => Deoxycytidine. dCMP + H2O <=> Deoxycytidine + Orthophosphate (R01664, EC 3.1.3.5). Catalysed by 5'/3'-nucleotidase: PC_RS04165.
- dCMP <=> dCDP. ATP + dCMP <=> ADP + dCDP (R01665, EC 2.7.4.25). Catalysed by CMP/dCMP kinase: PC_RS01550.
- 2'-Deoxy-5-hydroxymethylcytidine-5'-diphosphate => 2'-Deoxy-5-hydroxymethylcytidine-5'-triphosphate. 2'-Deoxy-5-hydroxymethylcytidine-5'-diphosphate + ATP <=> 2'-Deoxy-5-hydroxymethylcytidine-5'-triphosphate + ADP (R00139, EC 2.7.4.6). Catalysed by nucleoside-diphosphate kinase: PC_RS01800, PC_RS01810.
- dCTP => dUTP. dCTP + H2O <=> dUTP + Ammonia (R02325, EC 3.5.4.13). Catalysed by dCTP deaminase: PC_RS04620.
- 3'-UMP => Uridine. 3'-UMP + H2O <=> Uridine + Orthophosphate (R01877, EC 3.1.3.6). Catalysed by 5'/3'-nucleotidase: PC_RS04165.
- 3'-CMP => Cytidine. 3'-CMP + H2O <=> Cytidine + Orthophosphate (R02370, EC 3.1.3.6). Catalysed by 5'/3'-nucleotidase: PC_RS04165.

The pathway described above: Pyrimidine metabolism - Candidatus Protochlamydia amoebophila
KEGG pathway pcu00240
Class: Metabolism > Nucleotide metabolism

Modules complete in this genome:
- Pyrimidine ribonucleotide biosynthesis, UMP => UDP/UTP,CDP/CTP (M00052)
- Deoxyribonucleotide biosynthesis, ADP/GDP/CDP/UDP => dATP/dGTP/dCTP/dUTP (M00053)
